# Xanthomonas oryzae BB151-3

Carbohydrate-active enzymes of this genome, by CAZy family (locus or protein name [GenBank protein]).
Taxonomy ID: 347
Lineage: cellular organisms; Bacteria; Pseudomonadati; Pseudomonadota; Gammaproteobacteria; Lysobacterales; Lysobacteraceae; Xanthomonas
Glycoside Hydrolases (GH) in 76 proteins; GlycosylTransferases (GT) in 41 proteins; Polysaccharide Lyases (PL) in 3 proteins; Carbohydrate Esterases (CE) in 5 proteins; Carbohydrate-Binding Modules (CBM) in 13 proteins

GH2
  EYC56_04045 [QBG98729.1]
  EYC56_16740 [QBH02053.1]
GH3
  EYC56_00590 [QBG98238.1]
  EYC56_03000 [QBG98587.1]
  EYC56_16335 (NagZ) [QBH00565.1]
  EYC56_13760 [QBH00164.1]
  EYC56_16745 [QBH00629.1]
  EYC56_15640 [QBH02043.1]
GH5
  EYC56_00150 [QBG98180.1]
  EYC56_00180 [QBG98182.1]
  EYC56_13730 [QBH02011.1]
  EYC56_00165 [QBH01762.1]
GH5+CBM2
  EYC56_03635 [QBG98669.1]
GH5+CBM63
  EYC56_03535 [QBG98657.1]
GH6
  EYC56_03540 [QBG98658.1]
GH10
  EYC56_23610 [QBH01654.1]
GH12
  EYC56_19300 [QBH02089.1]
GH13
  EYC56_02615 (TreY) [QBG98537.1]
  EYC56_23425 (TreS) [QBH01633.1]
  EYC56_23430 [QBH01634.1]
  EYC56_19190 [QBH01007.1]
GH15
  EYC56_01260 [QBG98337.1]
  EYC56_17850 [QBH00805.1]
GH18
  EYC56_16725 [QBH00628.1]
GH19
  EYC56_07080 (fragment) [QBG99184.1]
GH23
  EYC56_19545 [QBH01059.1]
  EYC56_09035 [QBG99467.1]
  EYC56_10255 [QBG99653.1]
GH23+CBM50
  EYC56_05880 [QBG99018.1]
GH28
  EYC56_03890 [QBG98707.1]
  EYC56_10715 [QBG99723.1]
GH29
  EYC56_16720 [QBH00627.1]
  EYC56_16470 [QBH00588.1]
GH33
  EYC56_16830 [QBH00641.1]
GH35
  EYC56_09685 (fragment) [QBG99573.1]
  EYC56_09675 (fragment) [QBG99571.1]
  EYC56_09680 (fragment) [QBG99572.1]
  EYC56_16800 [QBH00637.1]
GH37
  EYC56_03580 (TreA) [QBG98663.1]
GH43
  EYC56_00875 [QBG98284.1]
  EYC56_23640 [QBH01657.1]
  EYC56_09725 [QBG99581.1]
GH43+CBM91
  EYC56_00595 [QBG98239.1]
GH51
  EYC56_17505 [QBH00750.1]
GH67
  EYC56_00610 [QBG98242.1]
GH73
  EYC56_12355 (FlgJ) [QBG99962.1]
GH77
  EYC56_02610 (MalQ) [QBH01811.1]
GH84
  EYC56_21885 [QBH01426.1]
GH89
  EYC56_04050 [QBG98730.1]
GH92
  EYC56_16790 [QBH00636.1]
GH94
  EYC56_00805 [QBH01771.1]
GH95
  EYC56_13860 [QBH00180.1]
GH98+CBM35
  EYC56_04665 [QBG98820.1]
GH103
  EYC56_03895 (MltB) [QBG98708.1]
  EYC56_22540 [QBH02143.1]
  EYC56_23815 [QBH01683.1]
GH104
  EYC56_14005 [QBH02015.1]
GH113
  EYC56_19345 [QBH02090.1]
GH115
  EYC56_00810 [QBG98274.1]
GH121
  EYC56_09720 [QBG99580.1]
GH125
  EYC56_16785 [QBH00635.1]
GH144
  EYC56_11010 [QBG99769.1]
GH146
  EYC56_09740 [QBG99583.1]
GH158
  EYC56_04515 [QBG98804.1]
GH186
  EYC56_23755 [QBH01676.1]
GHnc
  EYC56_02535 [QBG98524.1]
  EYC56_10375 (fragment) [QBG99669.1]
  EYC56_21525 [QBH01369.1]
  EYC56_06215 (MltG) [QBG99065.1]
  EYC56_03900 [QBG98709.1]
GT2
  EYC56_03665 (MdoH) [QBG98672.1]
  EYC56_04090 (PgaC) [QBG98738.1]
  EYC56_01230 [QBG98332.1]
  EYC56_02755 [QBG98556.1]
  EYC56_20760 [QBH01247.1]
  EYC56_19360 [QBH01026.1]
  EYC56_19370 [QBH01028.1]
  EYC56_14330 [QBH00247.1]
  EYC56_20375 [QBH01189.1]
  EYC56_16585 [QBH00603.1]
GT2+GT2
  EYC56_12475 [QBH01983.1]
  EYC56_19735 [QBH02095.1]
GT2+GTnc
  EYC56_16940 [QBH00659.1]
GT4
  EYC56_14300 [QBH00241.1]
  EYC56_05735 [QBG99000.1]
  EYC56_19730 [QBH01091.1]
  EYC56_09495 [QBG99542.1]
  EYC56_14295 [QBH00240.1]
  EYC56_19055 [QBH00986.1]
GT5
  EYC56_02595 (GlgA) [QBG98534.1]
GT9
  EYC56_05920 [QBG99025.1]
GT19
  EYC56_15875 [QBH00487.1]
GT20
  EYC56_17855 (OtsA) [QBH00806.1]
GT25
  EYC56_22965 [QBH01573.1]
GT26
  EYC56_09520 [QBH01931.1]
GT28
  EYC56_04440 (MurG) [QBG98792.1]
GT30
  EYC56_19040 [QBH00983.1]
GT32
  EYC56_09830 [QBG99595.1]
GT41
  EYC56_05225 [QBG98914.1]
GT51
  EYC56_18545 [QBH00908.1]
  EYC56_16590 [QBH00604.1]
  EYC56_16935 (MrcB) [QBH00658.1]
GT70
  EYC56_09510 [QBG99545.1]
GT94
  EYC56_09500 [QBG99543.1]
GT119
  EYC56_04435 (FtsW) [QBG98791.1]
  EYC56_03845 (RodA) [QBG98705.1]
GT121
  EYC56_20765 [QBH01248.1]
  EYC56_19050 [QBH00985.1]
GTnc
  EYC56_04205 [QBG98751.1]
  EYC56_19400 [QBH01033.1]
PL1
  EYC56_19550 [QBH01060.1]
PL4
  EYC56_19290 [QBH01020.1]
PL9
  EYC56_11800 [QBG99881.1]
CE4+GH153
  EYC56_04095 (PgaB) [QBG98739.1]
CE8
  EYC56_10720 [QBG99724.1]
CE9
  EYC56_04080 (NagA) [QBG98736.1]
CE11
  EYC56_04470 [QBG98798.1]
CE20
  EYC56_00605 [QBG98241.1]
CBM32
  EYC56_11030 [QBG99773.1]
CBM48+GH13
  EYC56_02605 (TreZ) [QBG98536.1]
  EYC56_02600 [QBG98535.1]
  EYC56_02625 (GlgX) [QBG98539.1]
  EYC56_18010 (GlgX) [QBH00830.1]
  EYC56_23420 (GlgB) [QBH01632.1]
CBM50
  EYC56_20790 [QBH01253.1]
  EYC56_14120 [QBH00214.1]